Regulon: Peinf101Scf02317g00053 targets (part 1 of 2)
Species: Petunia inflata
Database: PlantRegMap
Method: promoter scan with the factor's binding motif, no further support

Genes with the motif in their promoter (1928):
Peinf101Ctg12151113g00001, Peinf101Ctg12605525g00001, Peinf101Ctg13027649t00001, Peinf101Ctg13029899t00001, Peinf101Ctg13214654g00003, Peinf101Ctg13226010g00001, Peinf101Ctg13260148g00001, Peinf101Ctg13333088g00001, Peinf101Ctg13372396g00001, Peinf101Ctg13372706g00001, Peinf101Ctg13442000g00001, Peinf101Ctg13445576t00001, Peinf101Ctg13469878g00001, Peinf101Ctg13483096g00001, Peinf101Ctg13499780g00003, Peinf101Ctg13505542g00001, Peinf101Ctg13512538g00002, Peinf101Ctg13538960g00001, Peinf101Ctg13549672g00001, Peinf101Ctg13560126g00001, Peinf101Ctg13597862g00001, Peinf101Ctg13613356g00003, Peinf101Ctg13618058g00001, Peinf101Ctg13623361g00002, Peinf101Ctg13625529g00001,
Peinf101Ctg13657113g00003, Peinf101Ctg13668109g00001, Peinf101Ctg13683137g00001, Peinf101Ctg13731160g00004, Peinf101Ctg13740741g00001, Peinf101Ctg13775588g00004, Peinf101Ctg13775768g00003, Peinf101Ctg13787702g00003, Peinf101Ctg13808414g00003, Peinf101Ctg13808738g00006, Peinf101Ctg13812973g00005, Peinf101Ctg13817235g00004, Peinf101Ctg13820851g00009, Peinf101Scf00001g03004, Peinf101Scf00001g04014, Peinf101Scf00001g16017, Peinf101Scf00001g16018, Peinf101Scf00001g20017, Peinf101Scf00001g23004, Peinf101Scf00003g00010, Peinf101Scf00004g01027, Peinf101Scf00009g04012, Peinf101Scf00009g16005, Peinf101Scf00013g13016, Peinf101Scf00013g15003,
Peinf101Scf00015g01024, Peinf101Scf00015g08028, Peinf101Scf00018g02010, Peinf101Scf00019g01031, Peinf101Scf00019g04004, Peinf101Scf00019g10003, Peinf101Scf00019g10004, Peinf101Scf00019g18005, Peinf101Scf00019g25011, Peinf101Scf00019t10002, Peinf101Scf00022g02022, Peinf101Scf00022g02026, Peinf101Scf00022g05035, Peinf101Scf00025g00012, Peinf101Scf00025g00015, Peinf101Scf00032g04019, Peinf101Scf00032g07018, Peinf101Scf00034g02009, Peinf101Scf00035g41012, Peinf101Scf00036g11007, Peinf101Scf00037g03007, Peinf101Scf00037g04015, Peinf101Scf00038g02009, Peinf101Scf00038g06001, Peinf101Scf00039g13004,
Peinf101Scf00039g13005, Peinf101Scf00039g23022, Peinf101Scf00042g03003, Peinf101Scf00042g03011, Peinf101Scf00042g04004, Peinf101Scf00042g06013, Peinf101Scf00044g13002, Peinf101Scf00044g20016, Peinf101Scf00047g04025, Peinf101Scf00049g00017, Peinf101Scf00049g04021, Peinf101Scf00049g04032, Peinf101Scf00049g05012, Peinf101Scf00049g06016, Peinf101Scf00049g09005, Peinf101Scf00049g09034, Peinf101Scf00049g13028, Peinf101Scf00049g14015, Peinf101Scf00049g15033, Peinf101Scf00049t16010, Peinf101Scf00050g06011, Peinf101Scf00050g06012, Peinf101Scf00055g00005, Peinf101Scf00055g02030, Peinf101Scf00055g05018,
Peinf101Scf00055g05019, Peinf101Scf00055g06012, Peinf101Scf00055g07003, Peinf101Scf00055g10012, Peinf101Scf00055g13003, Peinf101Scf00055g21021, Peinf101Scf00056g11020, Peinf101Scf00056g13015, Peinf101Scf00056g18034, Peinf101Scf00056g19004, Peinf101Scf00058g00006, Peinf101Scf00058g12012, Peinf101Scf00060g09018, Peinf101Scf00060g09020, Peinf101Scf00060g12003, Peinf101Scf00061g03016, Peinf101Scf00062g04017, Peinf101Scf00066g01009, Peinf101Scf00066g01020, Peinf101Scf00066g02056, Peinf101Scf00066g02063, Peinf101Scf00067g19013, Peinf101Scf00068g06003, Peinf101Scf00070g00017, Peinf101Scf00070g02003,
Peinf101Scf00070g08013, Peinf101Scf00071g01019, Peinf101Scf00071g22010, Peinf101Scf00073g01020, Peinf101Scf00073g12015, Peinf101Scf00073g12019, Peinf101Scf00073g15002, Peinf101Scf00076g02016, Peinf101Scf00076g14015, Peinf101Scf00078g01015, Peinf101Scf00078g04011, Peinf101Scf00078g04018, Peinf101Scf00078g06046, Peinf101Scf00082g17017, Peinf101Scf00082g23022, Peinf101Scf00083g00015, Peinf101Scf00084g09034, Peinf101Scf00084t02001, Peinf101Scf00086g01006, Peinf101Scf00086g06015, Peinf101Scf00086g07008, Peinf101Scf00091g15013, Peinf101Scf00091g18013, Peinf101Scf00091g29001, Peinf101Scf00092g03019,
Peinf101Scf00093g00004, Peinf101Scf00094g00005, Peinf101Scf00094g02025, Peinf101Scf00094g07014, Peinf101Scf00094g12004, Peinf101Scf00095g02004, Peinf101Scf00095g10006, Peinf101Scf00095g10007, Peinf101Scf00095g11039, Peinf101Scf00100g05004, Peinf101Scf00100g07007, Peinf101Scf00101g01032, Peinf101Scf00101g05053, Peinf101Scf00102g15006, Peinf101Scf00107g02012, Peinf101Scf00107g04022, Peinf101Scf00107g05008, Peinf101Scf00107g08016, Peinf101Scf00113g03012, Peinf101Scf00113g05004, Peinf101Scf00113g06018, Peinf101Scf00113g06021, Peinf101Scf00114g07011, Peinf101Scf00116g06003, Peinf101Scf00116g11046,
Peinf101Scf00118g03002, Peinf101Scf00118g09002, Peinf101Scf00118g09023, Peinf101Scf00120g07007, Peinf101Scf00120g08017, Peinf101Scf00120g11015, Peinf101Scf00120g13005, Peinf101Scf00120g14033, Peinf101Scf00122g02024, Peinf101Scf00122g03001, Peinf101Scf00123g01011, Peinf101Scf00125g11019, Peinf101Scf00129g03020, Peinf101Scf00131g14005, Peinf101Scf00131g16010, Peinf101Scf00132g14017, Peinf101Scf00133g08017, Peinf101Scf00137g01019, Peinf101Scf00137g08017, Peinf101Scf00139g00011, Peinf101Scf00139g02026, Peinf101Scf00140g05004, Peinf101Scf00140g08001, Peinf101Scf00140g22015, Peinf101Scf00140g33012,
Peinf101Scf00141g04012, Peinf101Scf00141g05010, Peinf101Scf00142g08001, Peinf101Scf00144g04023, Peinf101Scf00145g17003, Peinf101Scf00146g00005, Peinf101Scf00146g04051, Peinf101Scf00146g04054, Peinf101Scf00146g05033, Peinf101Scf00146g12032, Peinf101Scf00146g13035, Peinf101Scf00146g13046, Peinf101Scf00146g18036, Peinf101Scf00148g05021, Peinf101Scf00149g00010, Peinf101Scf00149g04010, Peinf101Scf00150g02015, Peinf101Scf00150g02017, Peinf101Scf00150g09035, Peinf101Scf00151g07001, Peinf101Scf00151g10004, Peinf101Scf00151g15022, Peinf101Scf00151t16001, Peinf101Scf00154g00018, Peinf101Scf00156g15010,
Peinf101Scf00159g06014, Peinf101Scf00160g24010, Peinf101Scf00162g00008, Peinf101Scf00167g05014, Peinf101Scf00167g06015, Peinf101Scf00167g07015, Peinf101Scf00168g05017, Peinf101Scf00169g01011, Peinf101Scf00169g08016, Peinf101Scf00169g19005, Peinf101Scf00170g02019, Peinf101Scf00170g06004, Peinf101Scf00171g02010, Peinf101Scf00172g05003, Peinf101Scf00175g00002, Peinf101Scf00175g02021, Peinf101Scf00175g11019, Peinf101Scf00175g14019, Peinf101Scf00175g19010, Peinf101Scf00175g20004, Peinf101Scf00175t08001, Peinf101Scf00179g08003, Peinf101Scf00180g01011, Peinf101Scf00181g13011, Peinf101Scf00181g16030,
Peinf101Scf00185g03018, Peinf101Scf00187g03019, Peinf101Scf00187g03020, Peinf101Scf00187g05017, Peinf101Scf00187g05018, Peinf101Scf00187g05025, Peinf101Scf00190g01009, Peinf101Scf00191g28005, Peinf101Scf00192g10010, Peinf101Scf00193g09002, Peinf101Scf00193g12012, Peinf101Scf00193g12013, Peinf101Scf00193g14015, Peinf101Scf00197g03012, Peinf101Scf00197g09023, Peinf101Scf00197g10017, Peinf101Scf00197g10021, Peinf101Scf00197g11015, Peinf101Scf00197g12005, Peinf101Scf00197g17008, Peinf101Scf00197g20004, Peinf101Scf00197g20013, Peinf101Scf00197g28022, Peinf101Scf00198g07020, Peinf101Scf00199g19017,
Peinf101Scf00200g07019, Peinf101Scf00204g03009, Peinf101Scf00204g08008, Peinf101Scf00205g07015, Peinf101Scf00206g09017, Peinf101Scf00207g04012, Peinf101Scf00208g00013, Peinf101Scf00208g02019, Peinf101Scf00208g03001, Peinf101Scf00212g00001, Peinf101Scf00214g09017, Peinf101Scf00214t03001, Peinf101Scf00217g04015, Peinf101Scf00217g05001, Peinf101Scf00221g07020, Peinf101Scf00221g13020, Peinf101Scf00221g15003, Peinf101Scf00226g10008, Peinf101Scf00226g20003, Peinf101Scf00226g37001, Peinf101Scf00227g02003, Peinf101Scf00227g02013, Peinf101Scf00227g02023, Peinf101Scf00227g04011, Peinf101Scf00227g05007,
Peinf101Scf00227g07002, Peinf101Scf00228g06007, Peinf101Scf00229g11020, Peinf101Scf00229g13015, Peinf101Scf00229g20030, Peinf101Scf00230g01008, Peinf101Scf00231g09013, Peinf101Scf00231g14005, Peinf101Scf00231t19001, Peinf101Scf00232g06014, Peinf101Scf00234g12012, Peinf101Scf00235g05012, Peinf101Scf00235g10018, Peinf101Scf00235g11011, Peinf101Scf00236g05003, Peinf101Scf00236g09003, Peinf101Scf00236g09005, Peinf101Scf00236g11012, Peinf101Scf00236g12022, Peinf101Scf00236g19001, Peinf101Scf00236g19013, Peinf101Scf00236g20012, Peinf101Scf00236g20013, Peinf101Scf00236g21021, Peinf101Scf00236g22018,
Peinf101Scf00236g27003, Peinf101Scf00236g27024, Peinf101Scf00236g30004, Peinf101Scf00236t27001, Peinf101Scf00239g00022, Peinf101Scf00239g14002, Peinf101Scf00244g05013, Peinf101Scf00244g06019, Peinf101Scf00244g09017, Peinf101Scf00244g15002, Peinf101Scf00244g18007, Peinf101Scf00244g19009, Peinf101Scf00249g02004, Peinf101Scf00249g07002, Peinf101Scf00249g07024, Peinf101Scf00251g13019, Peinf101Scf00251g19016, Peinf101Scf00251g22002, Peinf101Scf00251g23017, Peinf101Scf00254g05020, Peinf101Scf00255g00015, Peinf101Scf00255g01009, Peinf101Scf00255g03024, Peinf101Scf00255g03029, Peinf101Scf00255g04035,
Peinf101Scf00255g06065, Peinf101Scf00255g07013, Peinf101Scf00255g08034, Peinf101Scf00255g10035, Peinf101Scf00255g11037, Peinf101Scf00255g11043, Peinf101Scf00256g03009, Peinf101Scf00258g09003, Peinf101Scf00258g15025, Peinf101Scf00261g00028, Peinf101Scf00261g02016, Peinf101Scf00261g07002, Peinf101Scf00261g08018, Peinf101Scf00261g13017, Peinf101Scf00261g16002, Peinf101Scf00261g16010, Peinf101Scf00262g00010, Peinf101Scf00262g03020, Peinf101Scf00262g04014, Peinf101Scf00264g06028, Peinf101Scf00267g00003, Peinf101Scf00267g02032, Peinf101Scf00267g06001, Peinf101Scf00267g07040, Peinf101Scf00267g17008,
Peinf101Scf00267g22029, Peinf101Scf00269g04015, Peinf101Scf00270g03002, Peinf101Scf00276g09021, Peinf101Scf00276g10005, Peinf101Scf00276g10010, Peinf101Scf00277g07003, Peinf101Scf00277g08008, Peinf101Scf00277g13019, Peinf101Scf00277g15010, Peinf101Scf00278g00011, Peinf101Scf00278g01020, Peinf101Scf00278g05051, Peinf101Scf00278t05003, Peinf101Scf00281g03005, Peinf101Scf00284g04007, Peinf101Scf00286g02004, Peinf101Scf00286g07016, Peinf101Scf00288g04006, Peinf101Scf00289g03004, Peinf101Scf00289g11005, Peinf101Scf00294g01018, Peinf101Scf00295g02012, Peinf101Scf00295g04014, Peinf101Scf00296g01003,
Peinf101Scf00297g04004, Peinf101Scf00301g05009, Peinf101Scf00301g05022, Peinf101Scf00303g09004, Peinf101Scf00303g09022, Peinf101Scf00304g22002, Peinf101Scf00305g06006, Peinf101Scf00306g00010, Peinf101Scf00306g06009, Peinf101Scf00310g04010, Peinf101Scf00317g02033, Peinf101Scf00317g03030, Peinf101Scf00317g05034, Peinf101Scf00318g09003, Peinf101Scf00318g13016, Peinf101Scf00318g14007, Peinf101Scf00321g00024, Peinf101Scf00321g05015, Peinf101Scf00321g05021, Peinf101Scf00330g01013, Peinf101Scf00330g05005, Peinf101Scf00335g05003, Peinf101Scf00336g16012, Peinf101Scf00336g21001, Peinf101Scf00336g22018,
Peinf101Scf00337g01008, Peinf101Scf00337g05009, Peinf101Scf00338g08016, Peinf101Scf00339g05006, Peinf101Scf00339g05020, Peinf101Scf00342g12012, Peinf101Scf00345g05021, Peinf101Scf00355g03016, Peinf101Scf00357g02021, Peinf101Scf00357g07027, Peinf101Scf00357g07028, Peinf101Scf00357g09025, Peinf101Scf00357g11004, Peinf101Scf00357g11022, Peinf101Scf00358g02011, Peinf101Scf00358g03018, Peinf101Scf00358g04022, Peinf101Scf00359g00019, Peinf101Scf00359g03034, Peinf101Scf00359g04024, Peinf101Scf00359g06023, Peinf101Scf00359g06033, Peinf101Scf00361g04010, Peinf101Scf00363g03015, Peinf101Scf00363g04027,
Peinf101Scf00363g06015, Peinf101Scf00364g04016, Peinf101Scf00364g05022, Peinf101Scf00364g06013, Peinf101Scf00364g09016, Peinf101Scf00364g12006, Peinf101Scf00366g02021, Peinf101Scf00370g03017, Peinf101Scf00370g09001, Peinf101Scf00373g10013, Peinf101Scf00373g18020, Peinf101Scf00373g19015, Peinf101Scf00373g22015, Peinf101Scf00373g28013, Peinf101Scf00373g35002, Peinf101Scf00376g00018, Peinf101Scf00378g00011, Peinf101Scf00382g12002, Peinf101Scf00382g16017, Peinf101Scf00384g00012, Peinf101Scf00384g01021, Peinf101Scf00384g03006, Peinf101Scf00384g04007, Peinf101Scf00384g05022, Peinf101Scf00384g07035,
Peinf101Scf00386g00009, Peinf101Scf00386g02020, Peinf101Scf00386g07018, Peinf101Scf00392g00004, Peinf101Scf00392g01004, Peinf101Scf00392g01018, Peinf101Scf00392g01021, Peinf101Scf00393g02018, Peinf101Scf00393g04002, Peinf101Scf00394g03006, Peinf101Scf00394g05015, Peinf101Scf00394g11002, Peinf101Scf00394g11010, Peinf101Scf00395g02034, Peinf101Scf00395g04019, Peinf101Scf00395g04023, Peinf101Scf00395g04029, Peinf101Scf00395g05015, Peinf101Scf00397g04004, Peinf101Scf00400g06026, Peinf101Scf00400g08017, Peinf101Scf00403g11013, Peinf101Scf00405g19025, Peinf101Scf00408g03010, Peinf101Scf00408g04003,
Peinf101Scf00408g09005, Peinf101Scf00409g04020, Peinf101Scf00410g00001, Peinf101Scf00411g00026, Peinf101Scf00415g16017, Peinf101Scf00415g17028, Peinf101Scf00416g04018, Peinf101Scf00417g02034, Peinf101Scf00418g08003, Peinf101Scf00418g08024, Peinf101Scf00421g07002, Peinf101Scf00421g07016, Peinf101Scf00421g19014, Peinf101Scf00421g23010, Peinf101Scf00426g05012, Peinf101Scf00427g02012, Peinf101Scf00427g07011, Peinf101Scf00427g12013, Peinf101Scf00434g07019, Peinf101Scf00434g10032, Peinf101Scf00435g00009, Peinf101Scf00435g05001, Peinf101Scf00435g05024, Peinf101Scf00437g06012, Peinf101Scf00438g01001,
Peinf101Scf00439g00015, Peinf101Scf00439g07008, Peinf101Scf00441g04005, Peinf101Scf00442g00004, Peinf101Scf00442g00013, Peinf101Scf00442g04017, Peinf101Scf00443g11006, Peinf101Scf00443g14010, Peinf101Scf00444g00014, Peinf101Scf00444g13001, Peinf101Scf00445g02021, Peinf101Scf00445g22020, Peinf101Scf00445g23010, Peinf101Scf00445g27015, Peinf101Scf00446g00030, Peinf101Scf00452g00012, Peinf101Scf00456g03019, Peinf101Scf00457g09037, Peinf101Scf00457g15006, Peinf101Scf00459g01015, Peinf101Scf00459g03023, Peinf101Scf00459g05030, Peinf101Scf00461g01024, Peinf101Scf00461g02025, Peinf101Scf00461g07002,
Peinf101Scf00464g00009, Peinf101Scf00464g05015, Peinf101Scf00464g06002, Peinf101Scf00468g01021, Peinf101Scf00468g03017, Peinf101Scf00468g05006, Peinf101Scf00470g05028, Peinf101Scf00471g01033, Peinf101Scf00471g04013, Peinf101Scf00471g10015, Peinf101Scf00471g11020, Peinf101Scf00471g11024, Peinf101Scf00471g13009, Peinf101Scf00471g17025, Peinf101Scf00471g18005, Peinf101Scf00471g18048, Peinf101Scf00475g22005, Peinf101Scf00476g11009, Peinf101Scf00476g12014, Peinf101Scf00476g12016, Peinf101Scf00477t11002, Peinf101Scf00478g02002, Peinf101Scf00478g02003, Peinf101Scf00480g11010, Peinf101Scf00482g02007,
Peinf101Scf00482g02011, Peinf101Scf00482g02024, Peinf101Scf00482g06042, Peinf101Scf00484g01011, Peinf101Scf00485g05010, Peinf101Scf00487g01007, Peinf101Scf00487g04023, Peinf101Scf00487g06013, Peinf101Scf00487g15003, Peinf101Scf00487g16020, Peinf101Scf00487g18015, Peinf101Scf00488g00001, Peinf101Scf00493g00030, Peinf101Scf00494g03011, Peinf101Scf00495g06008, Peinf101Scf00500g01009, Peinf101Scf00500g02025, Peinf101Scf00500g04024, Peinf101Scf00500g07001, Peinf101Scf00500g07032, Peinf101Scf00500g10003, Peinf101Scf00500g10039, Peinf101Scf00500g11028, Peinf101Scf00500g16011, Peinf101Scf00500g16037,
Peinf101Scf00500g16045, Peinf101Scf00500g18029, Peinf101Scf00500g20022, Peinf101Scf00500g20023, Peinf101Scf00500g20024, Peinf101Scf00501g00006, Peinf101Scf00504g17002, Peinf101Scf00505t02002, Peinf101Scf00505t02003, Peinf101Scf00506g00020, Peinf101Scf00506g00022, Peinf101Scf00506g00024, Peinf101Scf00506g05009, Peinf101Scf00506g05012, Peinf101Scf00506g06027, Peinf101Scf00506g06028, Peinf101Scf00506g07005, Peinf101Scf00506g11025, Peinf101Scf00506g17021, Peinf101Scf00506g18001, Peinf101Scf00507g05009, Peinf101Scf00507g05011, Peinf101Scf00507g06001, Peinf101Scf00511g01009, Peinf101Scf00514g03014,
Peinf101Scf00516g03009, Peinf101Scf00516g11007, Peinf101Scf00517g00023, Peinf101Scf00520g07009, Peinf101Scf00522g04018, Peinf101Scf00522g05011, Peinf101Scf00524g00005, Peinf101Scf00525g01002, Peinf101Scf00526g05015, Peinf101Scf00526g05016, Peinf101Scf00527g09013, Peinf101Scf00529g02013, Peinf101Scf00530g02012, Peinf101Scf00532g01004, Peinf101Scf00534g02005, Peinf101Scf00536g06017, Peinf101Scf00538g01003, Peinf101Scf00540g03015, Peinf101Scf00540g06018, Peinf101Scf00544g01022, Peinf101Scf00545g07016, Peinf101Scf00546g02012, Peinf101Scf00546g02018, Peinf101Scf00546g06023, Peinf101Scf00551g00007,
Peinf101Scf00554g05017, Peinf101Scf00557g01022, Peinf101Scf00558g02017, Peinf101Scf00558g03009, Peinf101Scf00558g06012, Peinf101Scf00558g08002, Peinf101Scf00559g16004, Peinf101Scf00562g00012, Peinf101Scf00562g00013, Peinf101Scf00562g10022, Peinf101Scf00564g04002, Peinf101Scf00564g10007, Peinf101Scf00564g17001, Peinf101Scf00567g00016, Peinf101Scf00567g02042, Peinf101Scf00567g02043, Peinf101Scf00567g05016, Peinf101Scf00567g06011, Peinf101Scf00569g06025, Peinf101Scf00569g09013, Peinf101Scf00570g03004, Peinf101Scf00571g06006, Peinf101Scf00571g08015, Peinf101Scf00571g18015, Peinf101Scf00571g20004,
Peinf101Scf00571g21014, Peinf101Scf00575g01030, Peinf101Scf00575g02016, Peinf101Scf00575g03002, Peinf101Scf00575g04021, Peinf101Scf00576g00008, Peinf101Scf00577g03006, Peinf101Scf00577g04008, Peinf101Scf00577g05016, Peinf101Scf00578g04018, Peinf101Scf00579g00015, Peinf101Scf00582g03006, Peinf101Scf00586g01013, Peinf101Scf00586g03009, Peinf101Scf00590g12018, Peinf101Scf00590g23023, Peinf101Scf00590g25003, Peinf101Scf00590g37005, Peinf101Scf00590g42003, Peinf101Scf00594g00001, Peinf101Scf00594g10013, Peinf101Scf00594g12001, Peinf101Scf00594g14031, Peinf101Scf00594g14032, Peinf101Scf00594g16002,
Peinf101Scf00594g19023, Peinf101Scf00594g21008, Peinf101Scf00594g22022, Peinf101Scf00601g01002, Peinf101Scf00601g04007, Peinf101Scf00604g01021, Peinf101Scf00606g01021, Peinf101Scf00606g04025, Peinf101Scf00606g07017, Peinf101Scf00606g08018, Peinf101Scf00614g00012, Peinf101Scf00614g06035, Peinf101Scf00614g08002, Peinf101Scf00614g13014, Peinf101Scf00618g01003, Peinf101Scf00618g02006, Peinf101Scf00620g03018, Peinf101Scf00623g02017, Peinf101Scf00629g06006, Peinf101Scf00629g07021, Peinf101Scf00633g03023, Peinf101Scf00633g05029, Peinf101Scf00633g06025, Peinf101Scf00634g04004, Peinf101Scf00637g01009,
Peinf101Scf00639g01015, Peinf101Scf00641g01013, Peinf101Scf00641g01014, Peinf101Scf00641t01001, Peinf101Scf00645g05011, Peinf101Scf00645g08021, Peinf101Scf00650g08027, Peinf101Scf00650g09017, Peinf101Scf00650g10009, Peinf101Scf00650g13047, Peinf101Scf00650g14033, Peinf101Scf00650g22043, Peinf101Scf00650g25004, Peinf101Scf00650g29060, Peinf101Scf00652g00016, Peinf101Scf00652g08004, Peinf101Scf00652g12007, Peinf101Scf00652g13003, Peinf101Scf00653g04002, Peinf101Scf00655g06022, Peinf101Scf00655g12001, Peinf101Scf00657g03026, Peinf101Scf00660g06002, Peinf101Scf00661g00022, Peinf101Scf00661g05059,
Peinf101Scf00664g08011, Peinf101Scf00664g13023, Peinf101Scf00665g01001, Peinf101Scf00665g02030, Peinf101Scf00665g06025, Peinf101Scf00665g11019, Peinf101Scf00665g19001, Peinf101Scf00668g02011, Peinf101Scf00670g05005, Peinf101Scf00671g00004, Peinf101Scf00674g04008, Peinf101Scf00674g04013, Peinf101Scf00674g05006, Peinf101Scf00675g03001, Peinf101Scf00676g01008, Peinf101Scf00677g13019, Peinf101Scf00678g00003, Peinf101Scf00679g00014, Peinf101Scf00679g01022, Peinf101Scf00679g09012, Peinf101Scf00679g12019, Peinf101Scf00680g07024, Peinf101Scf00682g01030, Peinf101Scf00682g01059, Peinf101Scf00682g01070,
Peinf101Scf00685g08008, Peinf101Scf00688g11022, Peinf101Scf00689g00015, Peinf101Scf00689g01004, Peinf101Scf00692g00014, Peinf101Scf00692g00016, Peinf101Scf00692g13004, Peinf101Scf00692g15015, Peinf101Scf00692g16008, Peinf101Scf00692g21025, Peinf101Scf00694g10020, Peinf101Scf00699g00006, Peinf101Scf00699g02021, Peinf101Scf00702g07015, Peinf101Scf00702g08020, Peinf101Scf00702g13012, Peinf101Scf00713g02002, Peinf101Scf00713g03023, Peinf101Scf00713g04006, Peinf101Scf00713g08006, Peinf101Scf00713g09017, Peinf101Scf00713g10018, Peinf101Scf00714g00002, Peinf101Scf00714g05018, Peinf101Scf00714g08008,
Peinf101Scf00716g03008, Peinf101Scf00716g05004, Peinf101Scf00723g06016, Peinf101Scf00723g06017, Peinf101Scf00728g05037, Peinf101Scf00731g01039, Peinf101Scf00731g01040, Peinf101Scf00732g01021, Peinf101Scf00733g05002, Peinf101Scf00733g11003, Peinf101Scf00734g00015, Peinf101Scf00734g06016, Peinf101Scf00735g03003, Peinf101Scf00735g05014, Peinf101Scf00735g07002, Peinf101Scf00735g08004, Peinf101Scf00736g02023, Peinf101Scf00736g05004, Peinf101Scf00736g07006, Peinf101Scf00736g11009, Peinf101Scf00736g23017, Peinf101Scf00736g29005, Peinf101Scf00737g05013, Peinf101Scf00738g02025, Peinf101Scf00745g00016,
Peinf101Scf00747g00016, Peinf101Scf00749g03004, Peinf101Scf00750g05020, Peinf101Scf00752g03001, Peinf101Scf00753g13021, Peinf101Scf00753g15010, Peinf101Scf00753g18019, Peinf101Scf00755g06003, Peinf101Scf00756g02017, Peinf101Scf00762g00009, Peinf101Scf00762g12016, Peinf101Scf00763g01026, Peinf101Scf00763g05022, Peinf101Scf00763g05028, Peinf101Scf00766g06014, Peinf101Scf00766g10024, Peinf101Scf00771g07001, Peinf101Scf00772g02013, Peinf101Scf00774g00003, Peinf101Scf00774g02017, Peinf101Scf00774g04004, Peinf101Scf00774t03001, Peinf101Scf00776g00030, Peinf101Scf00777g02027, Peinf101Scf00777g03004,
Peinf101Scf00777g03005, Peinf101Scf00778g19014, Peinf101Scf00778t19001, Peinf101Scf00782g01030, Peinf101Scf00782g01039, Peinf101Scf00782g04004, Peinf101Scf00782g04019, Peinf101Scf00782g10039, Peinf101Scf00782g11028, Peinf101Scf00782g16003, Peinf101Scf00783g00012, Peinf101Scf00784g02019, Peinf101Scf00789g01015, Peinf101Scf00791g00028, Peinf101Scf00791g00038, Peinf101Scf00791g00039, Peinf101Scf00791g01018, Peinf101Scf00791g01030, Peinf101Scf00791g02013, Peinf101Scf00791g06002, Peinf101Scf00791g07019, Peinf101Scf00792g00016, Peinf101Scf00792g00018, Peinf101Scf00792g03013, Peinf101Scf00793g02011,
Peinf101Scf00793g02022, Peinf101Scf00793g07002, Peinf101Scf00793g11018, Peinf101Scf00795g06002, Peinf101Scf00796g00014, Peinf101Scf00797g02006, Peinf101Scf00797g11017, Peinf101Scf00797g14002, Peinf101Scf00797g17004, Peinf101Scf00805g03011, Peinf101Scf00805g06017, Peinf101Scf00809g00018, Peinf101Scf00809g03011, Peinf101Scf00809g03018, Peinf101Scf00809g05027, Peinf101Scf00809g06018, Peinf101Scf00809g06022, Peinf101Scf00811g00047, Peinf101Scf00815g09004, Peinf101Scf00816g06004, Peinf101Scf00816g08002, Peinf101Scf00820g00034, Peinf101Scf00820g01004, Peinf101Scf00820g01030, Peinf101Scf00823g14005,
Peinf101Scf00824g07024, Peinf101Scf00829g00015, Peinf101Scf00832g03004, Peinf101Scf00834g01010, Peinf101Scf00834g01011, Peinf101Scf00835g03011, Peinf101Scf00835g05017, Peinf101Scf00835g06005, Peinf101Scf00835g06027, Peinf101Scf00835g11030, Peinf101Scf00837g07001, Peinf101Scf00838g04002, Peinf101Scf00845g00008, Peinf101Scf00845g01013, Peinf101Scf00845g01014, Peinf101Scf00848g05016, Peinf101Scf00848g07006, Peinf101Scf00848g14009, Peinf101Scf00850g05006, Peinf101Scf00851g02015, Peinf101Scf00857g02014, Peinf101Scf00857g06001, Peinf101Scf00861g03022, Peinf101Scf00868g03007, Peinf101Scf00868g05007,
Peinf101Scf00871g08012, Peinf101Scf00872g05016, Peinf101Scf00872g14007, Peinf101Scf00872g15034, Peinf101Scf00872g15054, Peinf101Scf00873g00019, Peinf101Scf00876g05002, Peinf101Scf00877t02001, Peinf101Scf00878g04014, Peinf101Scf00879g08004, Peinf101Scf00879g10014, Peinf101Scf00879g21001, Peinf101Scf00882g01003, Peinf101Scf00882g02017, Peinf101Scf00883g08011, Peinf101Scf00883g13004, Peinf101Scf00887g01030, Peinf101Scf00887g04013, Peinf101Scf00887g05032, Peinf101Scf00887g05037, Peinf101Scf00888g04014, Peinf101Scf00888g04015, Peinf101Scf00889g00013, Peinf101Scf00889g00020, Peinf101Scf00889g00022,
Peinf101Scf00889g01002, Peinf101Scf00889g03041, Peinf101Scf00889g05025, Peinf101Scf00889g07002, Peinf101Scf00889g07007, Peinf101Scf00889g08031, Peinf101Scf00889g09017, Peinf101Scf00889g10035, Peinf101Scf00889g12012, Peinf101Scf00889g13036, Peinf101Scf00889g15030, Peinf101Scf00889g16028, Peinf101Scf00889g17007, Peinf101Scf00889g18035, Peinf101Scf00889g19022, Peinf101Scf00889g20027, Peinf101Scf00896g03004, Peinf101Scf00900g03017, Peinf101Scf00901g02003, Peinf101Scf00901g04011, Peinf101Scf00902g00019, Peinf101Scf00902g01008, Peinf101Scf00903g01003, Peinf101Scf00909g00003, Peinf101Scf00909g03002
